Virion - Hepatitis viruses - Colletotrichum lupini
KEGG pathway clup03272
Organism: Colletotrichum lupini (Eukaryotes > Fungi > Ascomycetes > Sordariomycetes)
Genes are placed on KEGG's reference pathway by orthology. The organism may not use every step.
Only part of this genome's gene assignments is listed here.
Class: Genetic Information Processing > Information processing in viruses

## Genes
CLUP02_07449: uncharacterized protein [K01278; EC 3.4.14.5]
CLUP02_10128: UEV domain-containing protein [K12183]
